Phosphonate and phosphinate metabolism - Tauraco erythrolophus (red-crested turaco)
KEGG pathway teo00440
Organism: Tauraco erythrolophus (red-crested turaco) (Eukaryotes > Animals > Birds > other Neoaves)
Genes are placed on KEGG's reference pathway by orthology. The organism may not use every step.
Only part of this genome's gene assignments is listed here.
Class: Metabolism > Metabolism of other amino acids

[Reactions]
  2-Aminoethylphosphonate => CMP-2-aminoethylphosphonate. CTP + 2-Aminoethylphosphonate <=> Diphosphate + CMP-2-aminoethylphosphonate (R04247, EC 2.7.7.14). Catalysed by ethanolamine-phosphate cytidylyltransferase: PCYT2 (104381589).
  CMP-2-aminoethylphosphonate => Diacylglyceryl-2-aminoethylphosphonate. CMP-2-aminoethylphosphonate + 1,2-Diacyl-sn-glycerol <=> CMP + Diacylglyceryl-2-aminoethylphosphonate (R04920, EC 2.7.8.1). Catalysed by ethanolaminephosphotransferase: 104371908, SELENOI (104380532); choline/ethanolamine phosphotransferase: 104370699.
  N-Trimethyl-2-aminoethylphosphonate => CMP-N-trimethyl-2-aminoethylphosphonate. CTP + N-Trimethyl-2-aminoethylphosphonate <=> Diphosphate + CMP-N-trimethyl-2-aminoethylphosphonate (R02590, EC 2.7.7.15). Catalysed by choline-phosphate cytidylyltransferase: PCYT1B (104380646), PCYT1A (104380860).
  CMP-N-trimethyl-2-aminoethylphosphonate => Diacylglyceryl-N-trimethyl-2-aminoethylphosphonate. CMP-N-trimethyl-2-aminoethylphosphonate + 1,2-Diacyl-sn-glycerol <=> CMP + Diacylglyceryl-N-trimethyl-2-aminoethylphosphonate (R04922, EC 2.7.8.2). Catalysed by choline/ethanolamine phosphotransferase: 104370699.
